A KEGG organism pathway
Organism: Sphaerochaeta pleomorpha (Prokaryotes > Bacteria > Spirochaetota > Sphaerochaeta)
Genes are placed on KEGG's reference pathway by orthology. The organism may not use every step.

Reaction sequence 1 (genes listed for only part of it)
(1) Oxaloacetate + Acetyl-CoA <=> Citrate. Citrate + CoA <=> Acetyl-CoA + H2O + Oxaloacetate (R00351, EC 2.3.3.1). Catalysed by citrate synthase: SpiGrapes_0675.
(2) Citrate <=> Isocitrate. Reaction R01325 then R01900 or R01324. No gene is listed for this step.
(3) Isocitrate => 2-Oxoglutarate. Isocitrate + NADP+ <=> Oxalosuccinate + NADPH + H+ (R01899, EC 1.1.1.42). Catalysed by isocitrate dehydrogenase: SpiGrapes_0677. Then: Oxalosuccinate <=> 2-Oxoglutarate + CO2 (R00268, EC 1.1.1.42). Catalysed by isocitrate dehydrogenase: SpiGrapes_0677. Alternatively: Isocitrate + NADP+ <=> 2-Oxoglutarate + CO2 + NADPH + H+ (R00267, EC 1.1.1.42). Catalysed by isocitrate dehydrogenase: SpiGrapes_0677.

Reaction sequence 2 (genes listed for only part of it)
(1) Pyruvate + Thiamin diphosphate => 2-(alpha-Hydroxyethyl)thiamine diphosphate. Reaction R00014. No gene is listed for this step.
(2) 2-(alpha-Hydroxyethyl)thiamine diphosphate + Enzyme N6-(lipoyl)lysine => [Dihydrolipoyllysine-residue acetyltransferase] S-acetyldihydrolipoyllysine + Thiamin diphosphate. Reaction R03270. No gene is listed for this step.
(3) [Dihydrolipoyllysine-residue acetyltransferase] S-acetyldihydrolipoyllysine <=> Acetyl-CoA + Enzyme N6-(dihydrolipoyl)lysine. Acetyl-CoA + Enzyme N6-(dihydrolipoyl)lysine <=> CoA + [Dihydrolipoyllysine-residue acetyltransferase] S-acetyldihydrolipoyllysine (R02569, EC 2.3.1.12). Catalysed by pyruvate dehydrogenase E2 component (dihydrolipoyllysine-residue acetyltransferase): SpiGrapes_2588.
Alternative to steps 1-3: Pyruvate => Acetyl-CoA. Pyruvate + CoA + NAD+ <=> Acetyl-CoA + CO2 + NADH + H+ (R00209, EC 1.2.1.104). Catalysed by dihydrolipoyl dehydrogenase: SpiGrapes_2589; pyruvate dehydrogenase E2 component (dihydrolipoyllysine-residue acetyltransferase): SpiGrapes_2588. Alternatively: 2 Reduced ferredoxin + Acetyl-CoA + CO2 + 2 H+ <=> 2 Oxidized ferredoxin + Pyruvate + CoA (R01196, EC 1.2.7.1, 1.2.7.11). Catalysed by 2-oxoglutarate/2-oxoacid ferredoxin oxidoreductase subunit alpha: SpiGrapes_3210; 2-oxoglutarate/2-oxoacid ferredoxin oxidoreductase subunit beta: SpiGrapes_3211; pyruvate-ferredoxin/flavodoxin oxidoreductase: SpiGrapes_1857. Alternatively: Pyruvate + CoA + Oxidized flavodoxin <=> Acetyl-CoA + CO2 + Reduced flavodoxin (R10866, EC 1.2.8.1). Catalysed by pyruvate-ferredoxin/flavodoxin oxidoreductase: SpiGrapes_1857.
(4) Enzyme N6-(dihydrolipoyl)lysine <=> Enzyme N6-(lipoyl)lysine. Enzyme N6-(dihydrolipoyl)lysine + NAD+ <=> Enzyme N6-(lipoyl)lysine + NADH + H+ (R07618, EC 1.8.1.4). Catalysed by dihydrolipoyl dehydrogenase: SpiGrapes_2589.

Reaction sequence 3 (genes listed for only part of it)
(1) Acetyl-CoA + Oxaloacetate <=> Citrate. Reaction R00351 (SpiGrapes_0675), as in step 1 of reaction sequence 1.
(2) Citrate <=> Isocitrate. Reaction R01325 then R01900 or R01324. No gene is listed for this step.
(3) Isocitrate => 2-Oxoglutarate. Reaction R01899 (SpiGrapes_0677), as in step 3 of reaction sequence 1. Then: Reaction R00268 (SpiGrapes_0677), as in step 3 of reaction sequence 1. Alternatively: Reaction R00267 (SpiGrapes_0677), as in step 3 of reaction sequence 1.
(4) 2-Oxoglutarate + Enzyme N6-(lipoyl)lysine => [Dihydrolipoyllysine-residue succinyltransferase] S-succinyldihydrolipoyllysine. Reaction R00621 then R03316 or R01700. No gene is listed for this step.
(5) [Dihydrolipoyllysine-residue succinyltransferase] S-succinyldihydrolipoyllysine <=> Succinyl-CoA + Enzyme N6-(dihydrolipoyl)lysine. Reaction R02570. No gene is listed for this step.
(6) Enzyme N6-(dihydrolipoyl)lysine <=> Enzyme N6-(lipoyl)lysine. Reaction R07618 (SpiGrapes_2589), as in step 4 of reaction sequence 2.
Alternative to steps 4-5: 2-Oxoglutarate <=> Succinyl-CoA. 2 Reduced ferredoxin + Succinyl-CoA + CO2 + 2 H+ <=> 2 Oxidized ferredoxin + 2-Oxoglutarate + CoA (R01197, EC 1.2.7.11, 1.2.7.3). Catalysed by 2-oxoglutarate/2-oxoacid ferredoxin oxidoreductase subunit alpha: SpiGrapes_3210; 2-oxoglutarate/2-oxoacid ferredoxin oxidoreductase subunit beta: SpiGrapes_3211.
(7) Succinyl-CoA <=> Succinate. Reaction R00405 or R00432 or R00727 or R10343. No gene is listed for this step.
(8) Succinate <=> Fumarate. Reaction R02164. No gene is listed for this step.
(9) Fumarate <=> (S)-Malate. (S)-Malate <=> Fumarate + H2O (R01082, EC 4.2.1.2). Catalysed by fumarate hydratase subunit alpha: SpiGrapes_2512; fumarate hydratase subunit beta: SpiGrapes_2513.
(10) (S)-Malate => Oxaloacetate. Reaction R00342 or R00361. No gene is listed for this step.

Further reactions
Oxaloacetate => Phosphoenolpyruvate. GTP + Oxaloacetate <=> GDP + Phosphoenolpyruvate + CO2 (R00431, EC 4.1.1.32). Catalysed by phosphoenolpyruvate carboxykinase (GTP): SpiGrapes_2231, SpiGrapes_2322.
Oxaloacetate => Phosphoenolpyruvate. ITP + Oxaloacetate <=> IDP + Phosphoenolpyruvate + CO2 (R00726, EC 4.1.1.32). Catalysed by phosphoenolpyruvate carboxykinase (GTP): SpiGrapes_2231, SpiGrapes_2322.
Pyruvate => Oxaloacetate. ATP + Pyruvate + HCO3- <=> ADP + Orthophosphate + Oxaloacetate (R00344, EC 6.4.1.1). Catalysed by pyruvate carboxylase subunit B: SpiGrapes_1394.

Compounds on the reference map, across all species
Pyruvate; Acetyl-CoA; 2-Oxoglutarate; Oxaloacetate; Succinate; Thiamin diphosphate; Phosphoenolpyruvate; Succinyl-CoA; Fumarate; (S)-Malate; Citrate; Isocitrate; cis-Aconitate; 2-(alpha-Hydroxyethyl)thiamine diphosphate; Oxalosuccinate; 3-Carboxy-1-hydroxypropyl-ThPP; Enzyme N6-(lipoyl)lysine; Enzyme N6-(dihydrolipoyl)lysine; [Dihydrolipoyllysine-residue succinyltransferase] S-succinyldihydrolipoyllysine; [Dihydrolipoyllysine-residue acetyltransferase] S-acetyldihydrolipoyllysine

Name of this pathway: Citrate cycle (TCA cycle) - Sphaerochaeta pleomorpha
KEGG pathway sgp00020
Class: Metabolism > Carbohydrate metabolism

The citrate cycle (TCA cycle, Krebs cycle) is an important aerobic pathway for the final steps of the oxidation of carbohydrates and fatty acids. The cycle starts with acetyl-CoA, the activated form of acetate, derived from glycolysis and pyruvate oxidation for carbohydrates and from beta oxidation of fatty acids. The two-carbon acetyl group in acetyl-CoA is transferred to the four-carbon compound of oxaloacetate to form the six-carbon compound of citrate. In a series of reactions two carbons in citrate are oxidized to CO2 and the reaction pathway supplies NADH for use in the oxidative phosphorylation and other metabolic processes. The pathway also supplies important precursor metabolites including 2-oxoglutarate. At the end of the cycle the remaining four-carbon part is transformed back to oxaloacetate. According to the genome sequence data, many organisms seem to lack genes for the full cycle, but contain genes for specific segments.

Modules complete in this genome
Citrate cycle, first carbon oxidation, oxaloacetate => 2-oxoglutarate (M00010)
Pyruvate oxidation, pyruvate => acetyl-CoA (M00307)

Related pathways
Glycolysis / Gluconeogenesis; Ascorbate and aldarate metabolism; Fatty acid biosynthesis; Fatty acid degradation; Oxidative phosphorylation; Arginine biosynthesis; Alanine, aspartate and glutamate metabolism; Valine, leucine and isoleucine degradation; Tyrosine metabolism; D-Amino acid metabolism; Glyoxylate and dicarboxylate metabolism
